A KEGG organism pathway
Organism: Streptomyces caniscabiei (Prokaryotes > Bacteria > Actinomycetota > Streptomyces)
Derived from the reference map by orthology, which does not show that the pathway is active here.

## Reactions
  L-Glutamate => gamma-L-Glutamyl-L-cysteine. ATP + L-Glutamate + L-Cysteine <=> ADP + Orthophosphate + gamma-L-Glutamyl-L-cysteine (R00894, EC 6.3.2.2). Catalysed by glutamate---cysteine ligase: egtA (IHE65_04800); glutamate---cysteine ligase / carboxylate-amine ligase: IHE65_43325, IHE65_39740.
  5-Oxoproline => L-Glutamate. ATP + 5-Oxoproline + 2 H2O <=> ADP + Orthophosphate + L-Glutamate (R00251, EC 3.5.2.9). Catalysed by 5-oxoprolinase (ATP-hydrolysing) subunit A: IHE65_37470.
  Glutathione => Glutathione disulfide. Hydrogen peroxide + 2 Glutathione <=> Glutathione disulfide + 2 H2O (R00274, EC 1.11.1.9). Catalysed by glutathione peroxidase: IHE65_25740.
  Glutathione => Cys-Gly + L-Glutamate. Glutathione + H2O <=> Cys-Gly + L-Glutamate (R00494, EC 3.4.19.13). Catalysed by gamma-glutamyltranspeptidase / glutathione hydrolase: IHE65_08115, ggt (IHE65_08190).
  Cys-Gly => Glycine + L-Cysteine. Cys-Gly + H2O <=> L-Cysteine + Glycine (R00899, EC 3.4.11.1, 3.4.11.2). Catalysed by leucyl aminopeptidase: IHE65_32860; aminopeptidase N: pepN (IHE65_33770), pepN (IHE65_29305), pepN (IHE65_29350).
  Glutathione + L-Amino acid => (5-L-Glutamyl)-L-amino acid + Cys-Gly. Glutathione + L-Amino acid <=> Cys-Gly + (5-L-Glutamyl)-L-amino acid (R01262, EC 2.3.2.2). Catalysed by gamma-glutamyltranspeptidase / glutathione hydrolase: IHE65_08115, ggt.
  R-S-Glutathione => R-S-Cysteinylglycine + L-Glutamate. R-S-Glutathione + H2O <=> R-S-Cysteinylglycine + L-Glutamate (R03916, EC 2.3.2.2). Catalysed by gamma-glutamyltranspeptidase / glutathione hydrolase: IHE65_08115, ggt.
  R-S-Cysteinylglycine => S-Substituted L-cysteine + Glycine. R-S-Cysteinylglycine + H2O <=> S-Substituted L-cysteine + Glycine (R04951, EC 3.4.11.1, 3.4.11.2). Catalysed by leucyl aminopeptidase: IHE65_32860; aminopeptidase N: pepN.
  NADP+ => NADPH. Isocitrate + NADP+ <=> 2-Oxoglutarate + CO2 + NADPH + H+ (R00267, EC 1.1.1.42). Catalysed by isocitrate dehydrogenase: IHE65_05185.
  NADP+ => NADPH. 6-Phospho-D-gluconate + NADP+ <=> D-Ribulose 5-phosphate + CO2 + NADPH + H+ (R01528, EC 1.1.1.44). Catalysed by 6-phosphogluconate dehydrogenase: gnd (IHE65_22585), gndA (IHE65_05125), gnd (IHE65_06310).
  NADP+ => NADPH. beta-D-Glucose 6-phosphate + NADP+ <=> D-Glucono-1,5-lactone 6-phosphate + NADPH + H+ (R02736, EC 1.1.1.363, 1.1.1.49). Catalysed by glucose-6-phosphate 1-dehydrogenase: zwf (IHE65_34360), zwf (IHE65_06300).
  Putrescine => Spermidine. S-Adenosylmethioninamine + Putrescine <=> 5'-Methylthioadenosine + Spermidine (R01920, EC 2.5.1.16). Catalysed by spermidine synthase: IHE65_20120.
  Cadaverine => Aminopropylcadaverine. S-Adenosylmethioninamine + Cadaverine <=> 5'-Methylthioadenosine + Aminopropylcadaverine (R08359, EC 2.5.1.16). Catalysed by spermidine synthase: IHE65_20120.

Name of this pathway: Glutathione metabolism - Streptomyces caniscabiei
KEGG pathway scae00480
Class: Metabolism > Metabolism of other amino acids
